C4 acid pathway in Glycine soja

Class: Photosynthesis. Proteins placed by automatic annotation (unreviewed entries).

Member: glycine transaminase (EC 2.6.1.4); alanine--glyoxylate transaminase (EC 2.6.1.44). Genes: D0Y65_000265 (A0A0B2PYZ3)
  glycine + 2-oxoglutarate = glyoxylate + L-glutamate [RHEA:14089]
  glyoxylate + L-alanine = glycine + pyruvate [RHEA:24248]
Member: alanine--glyoxylate transaminase (EC 2.6.1.44); glycine transaminase (EC 2.6.1.4). Genes: D0Y65_002893 (A0A445LJ64)
  glyoxylate + L-alanine = glycine + pyruvate [RHEA:24248]
  glycine + 2-oxoglutarate = glyoxylate + L-glutamate [RHEA:14089]
Other members. Genes: D0Y65_042386 (A0A445GCS4), D0Y65_016892 (A0A445JSB6)
